One subsystem of EMBL GEMs Flavobacterium saccharophilum DSM 1811, a genome-scale metabolic model of Flavobacterium saccharophilum DSM 1811: 3 reactions and 2 genes.
The model file names no subsystems; reactions are grouped by the subsystem or pathway that their identifiers have in BiGG, VMH, KEGG or MetaCyc, so a group may be only a fragment of its pathway.

1. Dihydroneopterin aldolase
   Dihydroneopterin -> Glycolaldehyde + 2 Amino 4 hydroxy 6 hydroxymethyl 7 8 dihydropteridine  (cytosol)
   Genes: WP_072970020.1

2. Dihydropteroate synthase
   4-Aminobenzoate + 2 Amino 4 hydroxy 6 hydroxymethyl 7 8 dihydropteridine -> Dihydropteroate + H2O  (cytosol)
   Genes: WP_072971154.1

3. PABB, EC 2.6.1.85
   Chorismate + Ammonium -> 4-amino-4-deoxychorismate + H2O  (cytosol)

Genes: WP_072970020.1, WP_072971154.1

Subsystem: Folate biosynthesis